Organism: Acinetobacter silvestris. Proteins placed by automatic annotation (unreviewed entries).

Sub-pathway: L-histidine from 5-phospho-alpha-D-ribose 1-diphosphate
Step 1 of 9: ATP phosphoribosyltransferase (EC 2.4.2.17). Genes: hisG (B9T28_14040, A0A1Y3CAC7)
  1-(5-phospho-beta-D-ribosyl)-ATP + diphosphate = 5-phospho-alpha-D-ribose 1-diphosphate + ATP [RHEA:18473]
Step 3 of 9: phosphoribosyl-AMP cyclohydrolase (EC 3.5.4.19); phosphoribosyl-ATP diphosphatase (EC 3.6.1.31). Genes: hisI (B9T28_02670, A0A1Y3CPK6)
  1-(5-phospho-beta-D-ribosyl)-5'-AMP + H2O = 1-(5-phospho-beta-D-ribosyl)-5-[(5-phospho-beta-D-ribosylamino)methylideneamino]imidazole-4-carboxamide [RHEA:20049]
  1-(5-phospho-beta-D-ribosyl)-ATP + H2O = 1-(5-phospho-beta-D-ribosyl)-5'-AMP + diphosphate + H(+) [RHEA:22828]
Step 4 of 9: 1-(5-phosphoribosyl)-5-[(5-phosphoribosylamino)methylideneamino]imidazole-4-carboxamide isomerase (EC 5.3.1.16). Genes: hisA (B9T28_02985, A0A1Y3CLY5)
  1-(5-phospho-beta-D-ribosyl)-5-[(5-phospho-beta-D-ribosylamino)methylideneamino]imidazole-4-carboxamide = 5-[(5-phospho-1-deoxy-D-ribulos-1-ylimino)methylamino]-1-(5-phospho-beta-D-ribosyl)imidazole-4-carboxamide [RHEA:15469]
Step 5 of 9: imidazole glycerol-phosphate synthase (EC 4.3.2.10). Genes: hisF (B9T28_03010, A0A1Y3CN39)
  5-[(5-phospho-1-deoxy-D-ribulos-1-ylimino)methylamino]-1-(5-phospho-beta-D-ribosyl)imidazole-4-carboxamide + L-glutamine = D-erythro-1-(imidazol-4-yl)glycerol 3-phosphate + 5-amino-1-(5-phospho-beta-D-ribosyl)imidazole-4-carboxamide + L-glutamate + H(+) [RHEA:24793]
Step 5 of 9: imidazole glycerol-phosphate synthase (EC 4.3.2.10); glutaminase (EC 3.5.1.2). Genes: hisH (B9T28_02965, A0A1Y3CM75)
  5-[(5-phospho-1-deoxy-D-ribulos-1-ylimino)methylamino]-1-(5-phospho-beta-D-ribosyl)imidazole-4-carboxamide + L-glutamine = D-erythro-1-(imidazol-4-yl)glycerol 3-phosphate + 5-amino-1-(5-phospho-beta-D-ribosyl)imidazole-4-carboxamide + L-glutamate + H(+) [RHEA:24793]
  L-glutamine + H2O = L-glutamate + NH4(+) [RHEA:15889]
Step 6 of 9: imidazoleglycerol-phosphate dehydratase (EC 4.2.1.19). Genes: hisB (B9T28_02960, A0A1Y3CN29)
  D-erythro-1-(imidazol-4-yl)glycerol 3-phosphate = 3-(imidazol-4-yl)-2-oxopropyl phosphate + H2O [RHEA:11040]
Step 7 of 9: histidinol-phosphate transaminase (EC 2.6.1.9). Genes: hisC (B9T28_14030, A0A1Y3C7E5)
  L-histidinol phosphate + 2-oxoglutarate = 3-(imidazol-4-yl)-2-oxopropyl phosphate + L-glutamate [RHEA:23744]
Step 9 of 9: histidinol dehydrogenase (EC 1.1.1.23). Genes: hisD (B9T28_14035, A0A1Y3C880)
  L-histidinol + 2 NAD(+) + H2O = L-histidine + 2 NADH + 3 H(+) [RHEA:20641]

Not placed at a step:
Other members. Genes: hisZ (B9T28_07175, A0A1Y3CH84)

Pathway: L-histidine biosynthesis (amino-acid biosynthesis) in Acinetobacter silvestris.
